A KEGG organism pathway
Organism: Morganella morganii (Prokaryotes > Bacteria > Enterobacteria > Morganella)
Projected from a reference pathway through KEGG orthologs, so not all of it need apply to this organism.

[Reactions]
  L-Tyrosine => L-Tyrosyl-tRNA(Tyr). ATP + L-Tyrosine + tRNA(Tyr) <=> AMP + Diphosphate + L-Tyrosyl-tRNA(Tyr) (R02918, EC 6.1.1.1). Catalysed by tyrosyl-tRNA synthetase: MU9_2383.
  L-Alanine => L-Alanyl-tRNA. ATP + L-Alanine + tRNA(Ala) <=> AMP + Diphosphate + L-Alanyl-tRNA (R03038, EC 6.1.1.7). Catalysed by alanyl-tRNA synthetase: MU9_1290, MU9_72.
  L-Arginine => L-Arginyl-tRNA(Arg). ATP + L-Arginine + tRNA(Arg) <=> AMP + Diphosphate + L-Arginyl-tRNA(Arg) (R03646, EC 6.1.1.19). Catalysed by arginyl-tRNA synthetase: MU9_2006.
  L-Asparagine => L-Asparaginyl-tRNA(Asn). ATP + L-Asparagine + tRNA(Asn) <=> AMP + Diphosphate + L-Asparaginyl-tRNA(Asn) (R03648, EC 6.1.1.22). Catalysed by asparaginyl-tRNA synthetase: MU9_1553.
  L-Cysteine => L-Cysteinyl-tRNA(Cys). ATP + L-Cysteine + tRNA(Cys) <=> AMP + Diphosphate + L-Cysteinyl-tRNA(Cys) (R03650, EC 6.1.1.16). Catalysed by cysteinyl-tRNA synthetase: MU9_3181.
  L-Glutamine => Glutaminyl-tRNA. ATP + L-Glutamine + tRNA(Gln) <=> AMP + Diphosphate + Glutaminyl-tRNA (R03652, EC 6.1.1.18). Catalysed by glutaminyl-tRNA synthetase: MU9_1368.
  Glycine => Glycyl-tRNA(Gly). ATP + Glycine + tRNA(Gly) <=> AMP + Diphosphate + Glycyl-tRNA(Gly) (R03654, EC 6.1.1.14). Catalysed by glycyl-tRNA synthetase alpha chain: MU9_629; glycyl-tRNA synthetase beta chain: MU9_630.
  L-Histidine => L-Histidyl-tRNA(His). ATP + L-Histidine + tRNA(His) <=> AMP + Diphosphate + L-Histidyl-tRNA(His) (R03655, EC 6.1.1.21). Catalysed by histidyl-tRNA synthetase: MU9_1714, MU9_3523, MU9_3527.
  L-Isoleucine => L-Isoleucyl-tRNA(Ile). ATP + L-Isoleucine + tRNA(Ile) <=> AMP + Diphosphate + L-Isoleucyl-tRNA(Ile) (R03656, EC 6.1.1.5). Catalysed by isoleucyl-tRNA synthetase: MU9_851.
  L-Leucine => L-Leucyl-tRNA. ATP + L-Leucine + tRNA(Leu) <=> AMP + Diphosphate + L-Leucyl-tRNA (R03657, EC 6.1.1.4). Catalysed by leucyl-tRNA synthetase: MU9_1349.
  L-Lysine => L-Lysyl-tRNA. ATP + L-Lysine + tRNA(Lys) <=> AMP + Diphosphate + L-Lysyl-tRNA (R03658, EC 6.1.1.6). Catalysed by lysyl-tRNA synthetase, class II: MU9_3007.
  L-Methionine => L-Methionyl-tRNA. ATP + L-Methionine + tRNA(Met) <=> AMP + Diphosphate + L-Methionyl-tRNA (R03659, EC 6.1.1.10). Catalysed by methionyl-tRNA synthetase: MU9_1468.
  L-Methionyl-tRNA + 10-Formyltetrahydrofolate <=> Tetrahydrofolate + N-Formylmethionyl-tRNA (R03940, EC 2.1.2.9). Catalysed by methionyl-tRNA formyltransferase: MU9_278.
  L-Phenylalanine => L-Phenylalanyl-tRNA(Phe). ATP + L-Phenylalanine + tRNA(Phe) <=> AMP + Diphosphate + L-Phenylalanyl-tRNA(Phe) (R03660, EC 6.1.1.20). Catalysed by phenylalanyl-tRNA synthetase alpha chain: MU9_2443; phenylalanyl-tRNA synthetase beta chain: MU9_2442.
  L-Proline => L-Prolyl-tRNA(Pro). ATP + L-Proline + tRNA(Pro) <=> AMP + Diphosphate + L-Prolyl-tRNA(Pro) (R03661, EC 6.1.1.15). Catalysed by prolyl-tRNA synthetase: MU9_954.
  L-Serine => L-Seryl-tRNA(Ser). ATP + L-Serine + tRNA(Ser) <=> AMP + Diphosphate + L-Seryl-tRNA(Ser) (R03662, EC 6.1.1.11). Catalysed by seryl-tRNA synthetase: MU9_1524.
  L-Threonine => L-Threonyl-tRNA(Thr). ATP + L-Threonine + tRNA(Thr) <=> AMP + Diphosphate + L-Threonyl-tRNA(Thr) (R03663, EC 6.1.1.3). Catalysed by threonyl-tRNA synthetase: MU9_2448.
  L-Tryptophan => L-Tryptophanyl-tRNA(Trp). ATP + L-Tryptophan + tRNA(Trp) <=> AMP + Diphosphate + L-Tryptophanyl-tRNA(Trp) (R03664, EC 6.1.1.2). Catalysed by tryptophanyl-tRNA synthetase: MU9_403, MU9_1672.
  L-Valine => L-Valyl-tRNA(Val). ATP + L-Valine + tRNA(Val) <=> AMP + Diphosphate + L-Valyl-tRNA(Val) (R03665, EC 6.1.1.9). Catalysed by valyl-tRNA synthetase: MU9_143.
  L-Aspartate => L-Aspartyl-tRNA(Asp). tRNA(Asp) + L-Aspartate + ATP <=> L-Aspartyl-tRNA(Asp) + Diphosphate + AMP (R05577, EC 6.1.1.12). Catalysed by aspartyl-tRNA synthetase: MU9_2013.
  L-Glutamate => L-Glutamyl-tRNA(Glu). tRNA(Glu) + L-Glutamate + ATP <=> L-Glutamyl-tRNA(Glu) + Diphosphate + AMP (R05578, EC 6.1.1.17). Catalysed by glutamyl-tRNA synthetase: MU9_2863.
  L-Serine => L-Seryl-tRNA(Sec). ATP + L-Serine + tRNA(Sec) <=> AMP + Diphosphate + L-Seryl-tRNA(Sec) (R08218, EC 6.1.1.11). Catalysed by seryl-tRNA synthetase: MU9_1524.
  L-Seryl-tRNA(Sec) => L-Selenocysteinyl-tRNA(Sec). L-Seryl-tRNA(Sec) + Selenophosphoric acid <=> L-Selenocysteinyl-tRNA(Sec) + Orthophosphate (R08219, EC 2.9.1.1). Catalysed by L-seryl-tRNA(Ser) seleniumtransferase: MU9_512.

[Other genes on the map]
  MU9_3533: tRNA-Ala [K14218]
  MU9_3536: tRNA-Ala [K14218]
  MU9_3545: tRNA-Ala [K14218]
  MU9_3557: tRNA-Ala [K14218]
  MU9_3558: tRNA-Ala [K14218]
  MU9_3540: tRNA-Arg [K14219]
  MU9_3541: tRNA-Arg [K14219]
  MU9_3542: tRNA-Arg [K14219]
  MU9_3543: tRNA-Arg [K14219]
  MU9_3555: tRNA-Arg [K14219]
  MU9_3561: tRNA-Arg [K14219]
  MU9_3599: tRNA-Arg [K14219]
  MU9_3576: tRNA-Asn [K14220]
  MU9_3575: tRNA-Asn [K14220]
  MU9_3574: tRNA-Asn [K14220]
  MU9_3573: tRNA-Asn [K14220]
  MU9_3597: tRNA-Asp [K14221]
  MU9_3534: tRNA-Asp [K14221]
  MU9_3538: tRNA-Asp [K14221]
  MU9_3570: tRNA-Cys [K14222]
  MU9_3579: tRNA-Gln [K14223]
  MU9_3580: tRNA-Gln [K14223]
  MU9_3582: tRNA-Gln [K14223]
  MU9_3596: tRNA-Glu [K14224]
  MU9_3589: tRNA-Glu [K14224]
  MU9_3537: tRNA-Glu [K14224]
  MU9_3590: tRNA-Glu [K14224]
  MU9_3605: tRNA-Gly [K14225]
  MU9_3603: tRNA-Gly [K14225]
  MU9_3604: tRNA-Gly [K14225]
  MU9_3569: tRNA-Gly [K14225]
  MU9_3594: tRNA-Gly [K14225]
  MU9_3562: tRNA-Gly [K14225]
  MU9_3600: tRNA-His [K14226]
  MU9_3532: tRNA-Ile [K14227]
  MU9_3535: tRNA-Ile [K14227]
  MU9_3544: tRNA-Ile [K14227]
  MU9_3608: tRNA-Leu [K14228]
  MU9_3606: tRNA-Leu [K14228]
  MU9_3587: tRNA-Leu [K14228]
  MU9_3588: tRNA-Leu [K14228]
  MU9_3601: tRNA-Leu [K14228]
  MU9_3571: tRNA-Leu [K14228]
  MU9_3578: tRNA-Leu [K14228]
  MU9_3547: tRNA-Lys [K14229]
  MU9_3567: tRNA-Lys [K14229]
  MU9_3548: tRNA-Lys [K14229]
  MU9_3568: tRNA-Lys [K14229]
  MU9_3546: tRNA-Lys [K14229]
  MU9_3607: tRNA-Met [K14230]
  MU9_3584: tRNA-Met [K14230]
  MU9_3585: tRNA-Met [K14230]
  MU9_3586: tRNA-Met [K14230]
  MU9_3577: tRNA-Met [K14230]
  MU9_3581: tRNA-Met [K14230]
  MU9_3559: tRNA-Met [K14230]
  MU9_3583: tRNA-Phe [K14231]
  MU9_3560: tRNA-Phe [K14231]
  MU9_3556: tRNA-Pro [K14232]
  MU9_3531: tRNA-Pro [K14232]
  MU9_3602: tRNA-Pro [K14232]
  MU9_3549: tRNA-Ser [K14233]
  MU9_3550: tRNA-Ser [K14233]
  MU9_3572: tRNA-Ser [K14233]
  MU9_3539: tRNA-Ser [K14233]
  MU9_3591: tRNA-Thr [K14234]
  MU9_3551: tRNA-Thr [K14234]
  MU9_3595: tRNA-Thr [K14234]
  MU9_3592: tRNA-Thr [K14234]
  MU9_3563: tRNA-Thr [K14234]
  MU9_3598: tRNA-Trp [K14235]
  MU9_3552: tRNA-Tyr [K14236]
  MU9_3593: tRNA-Tyr [K14236]
  MU9_3553: tRNA-Val [K14237]
  MU9_3554: tRNA-Val [K14237]
  MU9_3564: tRNA-Val [K14237]
  MU9_3566: tRNA-Val [K14237]
  MU9_3565: tRNA-Val [K14237]

This pathway is Aminoacyl-tRNA biosynthesis - Morganella morganii.
KEGG pathway mmk00970
Class: Genetic Information Processing > Translation
